Lipoprotein biosynthesis (signal peptide cleavage) in Ichthyenterobacterium magnum

Class: Protein modification. Proteins placed by automatic annotation (unreviewed entries).

Other members. Genes: lspA (BXY80_2345, A0A420DFN2), lspA (BXY80_0671, A0A420DWM9)
